A KEGG organism pathway
Organism: Corynebacterium diphtheriae HC03 (Prokaryotes > Bacteria > Actinomycetota > Corynebacterium)
The steps and any description are KEGG's general ones. This genome's genes are matched to them by orthology.

Genes
* rne (CDHC03_1681): ribonuclease E [K08300; EC 3.1.26.12]
* eno (CDHC03_0822): phosphopyruvate hydratase [K01689; EC 4.2.1.11]
* pnp (CDHC03_1388): polyribonucleotide nucleotidyltransferase [K00962; EC 2.7.7.8]
* deaD (CDHC03_0922): ATP-dependent RNA helicase [K05592; EC 5.6.2.7]
* rho (CDHC03_0943): transcription termination factor Rho [K03628]
* CDHC03_1384: hypothetical protein [K12574; EC 3.1.-.-]
* dnaK (CDHC03_2014): molecular chaperone DnaK [K04043]
* groEL1 (CDHC03_0500): chaperonin GroEL [K04077; EC 5.6.1.7]
* groEL2 (CDHC03_1893): chaperonin GroEL [K04077; EC 5.6.1.7]
* ppk2A (CDHC03_0793): putative RNA polymerase sigma factor [K22468; EC 2.7.4.34]
* ppK2B (CDHC03_1890): polyphosphate kinase [K22468; EC 2.7.4.34]
* cca (CDHC03_2255): tRNA nucleotidyltransferase [K00970; EC 2.7.7.19]

Name of this pathway: RNA degradation - Corynebacterium diphtheriae HC03
KEGG pathway cdr03018
Class: Genetic Information Processing > Folding, sorting and degradation
